# RNA processing > organelle machinery > RNA modification > C-to-U RNA editing > PPR-type RNA editing factor activities > RNA editing factor (MEF37)

Organism: Setaria viridis
Source: MapMan bin assignment (PLAZA 5.0)

Genes assigned to this bin (1):
- LOC117840793 (pentatricopeptide repeat-containing protein At5g08305)

Identifier: 16.11.3.3.4.21
Parent bin: RNA processing > organelle machinery > RNA modification > C-to-U RNA editing > PPR-type RNA editing factor activities
